Peptidoglycan biosynthesis in Vineibacter terrae

Class: Cell wall biogenesis. Proteins placed by automatic annotation (unreviewed entries).

Member: D-alanine--D-alanine ligase (EC 6.3.2.4). Genes: ddl (FHP25_20445, A0A5C8PIM9)
  2 D-alanine + ATP = D-alanyl-D-alanine + ADP + phosphate + H(+) [RHEA:11224]
Member: UDP-N-acetylmuramate dehydrogenase (EC 1.3.1.98). Genes: murB (FHP25_20450, A0A5C8PIT4)
  UDP-N-acetyl-alpha-D-muramate + NADP(+) = UDP-N-acetyl-3-O-(1-carboxyvinyl)-alpha-D-glucosamine + NADPH + H(+) [RHEA:12248]
Member: UDP-N-acetylmuramoyl-L-alanine--D-glutamate ligase (EC 6.3.2.9). Genes: murD (FHP25_20470, A0A5C8PJM7)
  UDP-N-acetyl-alpha-D-muramoyl-L-alanine + D-glutamate + ATP = UDP-N-acetyl-alpha-D-muramoyl-L-alanyl-D-glutamate + ADP + phosphate + H(+) [RHEA:16429]
Member: UDP-N-acetylglucosamine 1-carboxyvinyltransferase (EC 2.5.1.7). Genes: murA (FHP25_09605, A0A5C8PQT2)
  phosphoenolpyruvate + UDP-N-acetyl-alpha-D-glucosamine = UDP-N-acetyl-3-O-(1-carboxyvinyl)-alpha-D-glucosamine + phosphate [RHEA:18681]
Member: UDP-N-acetylmuramate--L-alanine ligase (EC 6.3.2.8). Genes: murC (FHP25_20455, A0A5C8PIB1)
  UDP-N-acetyl-alpha-D-muramate + L-alanine + ATP = UDP-N-acetyl-alpha-D-muramoyl-L-alanine + ADP + phosphate + H(+) [RHEA:23372]
Member: UDP-N-acetylmuramoyl-L-alanyl-D-glutamate--2,6-diaminopimelate ligase (EC 6.3.2.13). Genes: murE (FHP25_20485, A0A5C8PJ56)
  UDP-N-acetyl-alpha-D-muramoyl-L-alanyl-D-glutamate + meso-2,6-diaminopimelate + ATP = UDP-N-acetyl-alpha-D-muramoyl-L-alanyl-gamma-D-glutamyl-meso-2,6-diaminopimelate + ADP + phosphate + H(+) [RHEA:23676]
Member: peptidoglycan glycosyltransferase (EC 2.4.99.28). Genes: pbpC (FHP25_34455, A0A5C8P9J2), mtgA (FHP25_24345, A0A5C8PHK7), FHP25_17480 (A0A5C8PLX5), rodA (FHP25_08935, A0A5C8PRB6)
  [GlcNAc-(1->4)-Mur2Ac(oyl-L-Ala-gamma-D-Glu-L-Lys-D-Ala-D-Ala)](n)-di-trans,octa-cis-undecaprenyl diphosphate + beta-D-GlcNAc-(1->4)-Mur2Ac(oyl-L-Ala-gamma-D-Glu-L-Lys-D-Ala-D-Ala)-di-trans,octa-cis-undecaprenyl diphosphate = [GlcNAc-(1->4)-Mur2Ac(oyl-L-Ala-gamma-D-Glu-L-Lys-D-Ala-D-Ala)](n+1)-di-trans,octa-cis-undecaprenyl diphosphate + di-trans,octa-cis-undecaprenyl diphosphate + H(+) [RHEA:23708]
Member: UDP-N-acetylmuramoyl-tripeptide--D-alanyl-D-alanine ligase (EC 6.3.2.10). Genes: murF (FHP25_20480, A0A5C8PK44)
  D-alanyl-D-alanine + UDP-N-acetyl-alpha-D-muramoyl-L-alanyl-gamma-D-glutamyl-meso-2,6-diaminopimelate + ATP = UDP-N-acetyl-alpha-D-muramoyl-L-alanyl-gamma-D-glutamyl-meso-2,6-diaminopimeloyl-D-alanyl-D-alanine + ADP + phosphate + H(+) [RHEA:28374]
Member: phospho-N-acetylmuramoyl-pentapeptide-transferase (EC 2.7.8.13). Genes: mraY (FHP25_20475, A0A5C8PJX3)
  UDP-N-acetyl-alpha-D-muramoyl-L-alanyl-gamma-D-glutamyl-meso-2,6-diaminopimeloyl-D-alanyl-D-alanine + di-trans,octa-cis-undecaprenyl phosphate = di-trans,octa-cis-undecaprenyl diphospho-N-acetyl-alpha-D-muramoyl-L-alanyl-D-glutamyl-meso-2,6-diaminopimeloyl-D-alanyl-D-alanine + UMP [RHEA:28386]
Member: undecaprenyldiphospho-muramoylpentapeptide beta-N-acetylglucosaminyltransferase (EC 2.4.1.227). Genes: murG (FHP25_20460, A0A5C8PIC6)
  di-trans,octa-cis-undecaprenyl diphospho-N-acetyl-alpha-D-muramoyl-L-alanyl-D-glutamyl-meso-2,6-diaminopimeloyl-D-alanyl-D-alanine + UDP-N-acetyl-alpha-D-glucosamine = di-trans,octa-cis-undecaprenyl diphospho-[N-acetyl-alpha-D-glucosaminyl-(1->4)]-N-acetyl-alpha-D-muramoyl-L-alanyl-D-glutamyl-meso-2,6-diaminopimeloyl-D-alanyl-D-alanine + UDP + H(+) [RHEA:31227]
Other members. Genes: FHP25_38175 (A0A5C8P7M2), FHP25_26495 (A0A5C8PF92), FHP25_26445 (A0A5C8PFU5), FHP25_16125 (A0A5C8PM16), murJ (FHP25_01890, A0A5C8PVF1)
